EMBL GEMs Caldithrix abyssi DSM 13497 LF13: Pyruvate metabolism
Organism: Caldithrix abyssi DSM 13497 LF13
10 reactions and 11 genes.
The model file names no subsystems; reactions are grouped by the subsystem or pathway that their identifiers have in BiGG, VMH, KEGG or MetaCyc, so a group may be only a fragment of its pathway.

1. Acetate kinase (ACKr), EC 2.7.2.15
   Acetate + ATP ⇌ Acetyl phosphate + ADP  (cytosol)
   Genes: WP_006927215.1

2. Phosphotransacetylase (PTAr), EC 2.3.1.8
   Acetyl-CoA + Phosphate ⇌ Acetyl phosphate + Coenzyme A  (cytosol)
   Genes: WP_006927569.1 or WP_006928327.1 or WP_006930460.1

3. Acetyl-CoA synthetase (ACS), EC 6.2.1.1
   Acetate + ATP + Coenzyme A → Acetyl-CoA + AMP + Diphosphate  (cytosol)
   Genes: WP_006928275.1

4. Aldose reductase (acetol) (ALR3)
   Acetol + H+ + Nicotinamide adenine dinucleotide phosphate - reduced → (S)-Propane-1,2-diol + Nicotinamide adenine dinucleotide phosphate  (cytosol)

5. Lactate racemase (LacR), EC 5.1.2.1
   L-Lactate ⇌ D-Lactate  (cytosol)
   Genes: WP_006929103.1

6. D-lactate dehydrogenase (LDH_D), EC 1.1.1.28
   D-Lactate + Nicotinamide adenine dinucleotide ⇌ H+ + Nicotinamide adenine dinucleotide - reduced + Pyruvate  (cytosol)
   Genes: WP_006930984.1

7. Pyruvate synthase (POR5)
   Coenzyme A + 2 Flavodoxin semi oxidized + Pyruvate → Acetyl-CoA + CO2 + 2 Flavodoxin reduced + H+  (cytosol)
   Genes: WP_006928237.1

8. Oxaloacetate decarboxylase (OAADC), EC 4.1.1.3
   H+ + Oxaloacetate → CO2 + Pyruvate  (cytosol)
   Genes: WP_006927479.1

9. Alcohol dehydrogenase  reverse rxn  acetaldehyde   ethanol (ALCD2ir), EC 1.1.1.71
   Acetaldehyde + H+ + Nicotinamide adenine dinucleotide - reduced → Ethanol + Nicotinamide adenine dinucleotide  (cytosol)
   Genes: WP_006930135.1

10. Alcohol dehydrogenase (ethanol) (ALCD2x), EC 1.1.1.71
   Ethanol + Nicotinamide adenine dinucleotide ⇌ Acetaldehyde + H+ + Nicotinamide adenine dinucleotide - reduced  (cytosol)
   Genes: WP_006928570.1 or WP_006930135.1